One subsystem of EMBL GEMs Legionella feeleii WO 44C, a genome-scale metabolic model of Legionella feeleii WO 44C: 27 reactions and 19 genes.
The model file names no subsystems; reactions are grouped by the subsystem or pathway that their identifiers have in BiGG, VMH, KEGG or MetaCyc, so a group may be only a fragment of its pathway.

1. Arsenate reductase, EC 1.20.4.1
   Arsenate + 2 Reduced glutathione => Arsenite + Oxidized glutathione + H2O  (cytosol)
   Genes: WP_058447614.1

2. Calcium / sodium antiporter (1:1)
   Calcium [cytosol] + Sodium [periplasm] <=> Sodium [cytosol] + Calcium [periplasm]
   Genes: WP_058443413.1

3. Cadmium (+2) transport in via permease (no H+)
   Cadmium [periplasm] => Cadmium [cytosol]

4. Chloride transport out via proton antiport (2:1) (periplasm)
   H+ [cytosol] + 2 Chloride [periplasm] => 2 Chloride [cytosol] + H+ [periplasm]
   Genes: WP_058444399.1 or WP_058446700.1

5. Cobalt transport in via permease (no H+)
   Co2+ [periplasm] => Co2+ [cytosol]
   Genes: WP_058444313.1

6. Cuprous Oxidase (Cu+1), EC 1.16.3
   4 Cu+ + 4 H+ + O2 => 4 Cu2+ + 2 H2O  (periplasm)
   Genes: WP_064088302.1

7. Copper transport in via permease (no H+)
   Cu2+ [periplasm] => Cu2+ [cytosol]

8. Iron (II) transport via ABC system (periplasm)
   ATP [cytosol] + H2O [cytosol] + Fe2+ [periplasm] => ADP [cytosol] + Fe2+ [cytosol] + H+ [cytosol] + Phosphate [cytosol]
   Genes: WP_058443840.1

9. Ferroxidase, EC 1.16.3.1
   4 Fe2+ + 4 H+ + O2 => 4 Fe3+ + 2 H2O  (periplasm)
   Genes: WP_064088302.1

10. Magnesium (+2) transport in via diffusion
   Magnesium [periplasm] => Magnesium [cytosol]
   Genes: WP_058444313.1

11. Magnesium (Mg+2) ABC transporter (ubtake, periplasm), EC 3.6.3.2
   ATP [cytosol] + H2O [cytosol] + Magnesium [periplasm] => ADP [cytosol] + H+ [cytosol] + Magnesium [cytosol] + Phosphate [cytosol]
   Genes: WP_058445125.1 or WP_058445132.1 or WP_058446231.1

12. Sodium proton antiporter (H:NA is 2) (periplasm)
   Sodium [cytosol] + 2 H+ [periplasm] => 2 H+ [cytosol] + Sodium [periplasm]
   Genes: WP_058445220.1

13. Sodium transport out via proton antiport (cytoplasm to periplasm)
   Sodium [cytosol] + H+ [periplasm] => H+ [cytosol] + Sodium [periplasm]
   Genes: WP_058447448.1 or WP_058447703.1

14. Ammonia reversible transport (periplasm)
   Ammonium [periplasm] <=> Ammonium [cytosol]
   Genes: none (spontaneous)

15. Nickel (+2) transport in via permease (no H+)
   Nickel [periplasm] => Nickel [cytosol]
   Genes: WP_058444313.1

16. Nickel transport via ABC system (uptake, periplasm), EC 3.6.3.24
   ATP [cytosol] + H2O [cytosol] + Nickel [periplasm] => ADP [cytosol] + H+ [cytosol] + Nickel [cytosol] + Phosphate [cytosol]
   Genes: WP_058445125.1

17. Nitrate transport in via nitrite antiport (periplasm)
   Nitrite [cytosol] + Nitrate [periplasm] => Nitrate [cytosol] + Nitrite [periplasm]

18. NO transport (diffusion)
   Nitric oxide [periplasm] <=> Nitric oxide [cytosol]
   Genes: none (spontaneous)

19. O2 transport via diffusion (periplasm)
   O2 [periplasm] <=> O2 [cytosol]
   Genes: none (spontaneous)

20. Phosphate reversible transport via symport (periplasm)
   H+ [periplasm] + Phosphate [periplasm] <=> H+ [cytosol] + Phosphate [cytosol]
   Genes: WP_058446464.1

21. Salmochelin S4 Fe III transport via ABC system periplasm
   ATP [cytosol] + H2O [cytosol] + Salmochelin-S4-Fe-III [periplasm] => ADP [cytosol] + H+ [cytosol] + Phosphate [cytosol] + Salmochelin-S4-Fe-III [cytosol]

22. Salmochelin S4 Fe III reduction Fe III unloading
   Reduced FMN + 2 Salmochelin-S4-Fe-III => 2 Fe2+ + FMN + 2 H+ + 2 Salmochelin-S4  (cytosol)

23. Salmochelin S4 transport secretion periplasm
   H+ [periplasm] + Salmochelin-S4 [periplasm] => H+ [cytosol] + Salmochelin-S4 [extracellular space]

24. Sulfate transport in via proton symport (periplasm to cytoplasm)
   H+ [periplasm] + Sulfate [periplasm] => H+ [cytosol] + Sulfate [cytosol]

25. Zinc transport in via permease (no H+)
   Zinc [periplasm] => Zinc [cytosol]

26. Potassium transport in via proton symport (periplasm)
   H+ [periplasm] + Potassium [periplasm] => H+ [cytosol] + Potassium [cytosol]
   Genes: WP_058447298.1 or WP_058447602.1 or (WP_058447297.1 and WP_058447298.1)

27. Potassium transport out via proton antiport (periplasm)
   Potassium [cytosol] + H+ [periplasm] => H+ [cytosol] + Potassium [periplasm]
   Genes: WP_058443852.1 or WP_058444426.1 or WP_058447448.1

Genes: WP_058447614.1, WP_058443413.1, WP_058444399.1, WP_058446700.1, WP_058444313.1, WP_064088302.1, WP_058443840.1, WP_058447298.1, WP_058447602.1, WP_058447297.1, WP_058443852.1, WP_058444426.1, WP_058447448.1, WP_058445125.1, WP_058445132.1, WP_058446231.1, WP_058445220.1, WP_058447703.1, WP_058446464.1

Subsystem: Inorganic Ion Transport and Metabolism